Serine Biosynthesis and Metabolism (SMP0391859)

Organism: Campylobacter hyointestinalis subsp. hyointestinalis LMG 9260
Category: Metabolite Pathway / Metabolic
Propagated by homology from SMP0000829

Description
Serine biosynthesis is a major metabolic pathway in E. coli. Its end product, serine, is not only used in protein synthesis, but also as a precursor for the biosynthesis of glycine, cysteine, tryptophan, and phospholipids. In addition, it directly or indirectly serves as a source of one-carbon units for the biosynthesis of various compounds. The biosynthesis of serine starts with 3-phosphoglyceric acid being metabolized by a NAD driven D-3-phosphoglycerate dehydrogenase / α-ketoglutarate reductase resulting in the release of a NADH, a hydrogen ion and a phosphohydroxypyruvic acid. The latter compound then interacts with an L-glutamic acid through a 3-phosphoserine aminotransferase / phosphohydroxythreonine aminotransferase resulting in oxoglutaric acid and DL-D-phosphoserine. The DL-D-phosphoserine can also be imported into the cytoplasm through a phosphonate ABC transporter. The DL-D-phosphoserine is dephosphorylated by interacting with a water molecule through a phosphoserine phosphatase resulting in the release of a phosphate and an L-serine L-serine is then metabolized by being dehydrated through either a L-serine dehydratase 2 or a L-serine dehydratase 1 resulting in the release of a water molecule, a hydrogen ion and a 2-aminoacrylic acid. The latter compound is an isomer of a 2-iminopropanoate which reacts spontaneously with a water molecule and a hydrogen ion resulting in the release of Ammonium and pyruvic acid. Pyruvic acid then interacts with a coenzyme A through a NAD driven pyruvate dehydrogenase complex resulting in the release of a NADH, a carbon dioxide and an acetyl-CoA.

Reactions among these elements
1. 2-Aminoacrylic acid => 2-iminopropanoate
2. 2-iminopropanoate + Water + Hydrogen Ion => Ammonium + Pyruvic acid
3. NAD + Coenzyme A + Pyruvic acid => Acetyl-CoA + Carbon dioxide + NADH

Proteins
Pyruvate dehydrogenase

Genes in the diagram
atpA

Compounds and other labels in the diagram
2-Aminoacrylic acid; 2-iminopropanoate; 3-Phosphoglyceric acid; Acetyl-CoA; Adenosine diphosphate; Adenosine triphosphate; Ammonium; Carbon dioxide; Coenzyme A; DL-O-Phosphoserine; Hydrogen Ion; L-Glutamic acid; L-Serine; NAD; NADH; Oxoglutaric acid; Phosphate; Phosphohydroxypyruvic acid; Pyruvic acid; Water